Organism: Canis familiaris

Inferred computationally, by protein orthology, from the curated human pathway; names of forms and residue numbers follow that pathway's proteins.

Steps, following the curated links (steps without a link are placed after those that make their inputs):

Reaction 1: EHD proteins interact with Rabenosyn-5
RBSN + C-terminal EH domain containing proteins → C-terminal EH domain containing proteins:Rabenosyn-5
Takes place in: endosome membrane
Where:
  C-terminal EH domain containing proteins = any of EHD1, EHD2, EHD3
  C-terminal EH domain containing proteins:Rabenosyn-5 = complex of RBSN, C-terminal EH domain containing proteins
PMID: 15020713, 16155252, 17233914, 9303539
Next: step 2

Reaction 2: Rabenosyn-5 connects Rab5 to VPS-45
RBSN + VPS45 + RAB5A → Rabenosyn-5:VPS-45
Takes place in: endosome membrane
Where:
  Rabenosyn-5:VPS-45 = complex of RBSN, VPS45, RAB5A
PMID: 10811830, 11062261, 10559924

Reaction 3: RAD51B binds RAD51C
RAD51C + RAD51B → RAD51B:RAD51C
Takes place in: nucleoplasm
Where:
  RAD51B:RAD51C = complex of RAD51C, RAD51B
PMID: 12427746, 15902993, 11744692
Next: step 4

Reaction 4: RAD51B:RAD51C binds single-stranded DNA
RAD51B:RAD51C + Single-stranded DNA → RAD51B:RAD51C:Single-stranded DNA
Takes place in: nucleoplasm
Where:
  RAD51B:RAD51C:Single-stranded DNA = complex of RAD51B:RAD51C, Single-stranded DNA
PMID: 10915877, 11751636

Reaction 5: JMJD1C demethylates H3K9 mono- and di-methylation
Histone H3 mono or di-methylated at K9 → Histone H3 mono- or unmethylated at K9
Takes place in: nucleoplasm
Enzyme or catalyst: JMJD1C, histone H3K9 demethylase activity (EC 1.14.11.66, 1.14.11.65)
Where:
  Histone H3 mono or di-methylated at K9 = any of Histone H3 dimethylated at lysine-9, Histone H3 methylated at lysine-9
  Histone H3 dimethylated at lysine-9 = any of LOC119877881 {N6,N6-dimethyl-L-lysine at 10}, H3C4(2-136) {N6,N6-dimethyl-L-lysine at 10}, Me2K-10-H3F3A (LOC612779)
  Me2K-10-H3F3A (LOC612779): with N6,N6-dimethyl-L-lysine at 10
  Histone H3 methylated at lysine-9 = any of LOC119877881 {N6-methyl-L-lysine at 10}, H3C4(2-136) {N6-methyl-L-lysine at 10}, MeK-H3F3A (LOC612779)
  MeK-H3F3A (LOC612779): with N6-methyl-L-lysine at 10
  Histone H3 mono- or unmethylated at K9 = any of Histone H3 methylated at lysine-9, Histone H3
  Histone H3 = any of LOC119877881, H3C4(1-136), LOC612779
PMID: 20526338, 20530532

Reaction 6: DOCKs bind to RhoGEFs
RAC1, CDC42 + DOCK-GEFs → DOCK-GEFs:RAC1, CDC42
Takes place in: cytosol
Where:
  RAC1, CDC42 = any of RAC1, CDC42
  DOCK-GEFs = any of DOCK1, DOCK9, DOCK11, DOCK6, DOCK8, DOCK2, DOCK3, DOCK4, DOCK5, DOCK7, DOCK10
  DOCK-GEFs:RAC1, CDC42 = complex of RAC1, CDC42, DOCK-GEFs
PMID: 16025104, 15247287, 15710388, 14638695, 17765544, 12432077, 12134158, 17196961, 17027967

Reaction 7: REST recruits the BHC complex
REST:REST DNA binding sites + BHC complex → BHC complex:REST:REST DNA binding sites
Takes place in: nucleoplasm
Where:
  REST:REST DNA binding sites = complex of REST DNA binding sites, RCOR1
  BHC complex = complex of HMG20B, HDAC1:HDAC2, PHF21A, KDM1A, RCOR1
  HDAC1:HDAC2 = complex of HDAC2, HDAC1
  BHC complex:REST:REST DNA binding sites = complex of REST:REST DNA binding sites, BHC complex
PMID: 12032298, 16079794, 16150588

Reaction 8: SH2B proteins bind JAK2
p-Y813-JAK2 + SH2B family → SH2B family:p-Y813-JAK2
Takes place in: cytosol
Where:
  p-Y813-JAK2: with O4'-phospho-L-tyrosine at 813
  SH2B family = any of SH2B3, SH2B2, SH2B1
  SH2B family:p-Y813-JAK2 = complex of p-Y813-JAK2, SH2B family
PMID: 16914724, 18618018, 9831170, 15121872, 19293402

Reaction 9: HP1 alpha binds Histone H3K9(me)3
Histone H3 methylated at lysine-9 + CBX5 → HP1alpha:Histone H3 methylated at K9
Takes place in: nucleoplasm
Where:
  HP1alpha:Histone H3 methylated at K9 = complex of Histone H3 methylated at lysine-9, CBX5
PMID: 11242053, 17224041

Reaction 10: ITPK1 converts Ins-1,3,4-P3 to Ins-1,3,4,6-P4
ATP + I(1,3,4)P3 → I(1,3,4,6)P4 + ADP
Takes place in: cytosol
Enzyme or catalyst: ITPK1, inositol-1,3,4-trisphosphate 6-kinase activity (EC 2.7.1.159)
Where:
  I(1,3,4)P3 = 1D-myo-inositol 1,3,4-trisphosphate(6-)
  I(1,3,4,6)P4 = myo-inositol 1,3,4,6-tetrakisphosphate(8-)
PMID: 18272466, 11042108

Reaction 11: Adenylate Kinase 3 is a GTP-AMP phosphotransferase
GTP + AMP → ADP + GDP
Takes place in: mitochondrial matrix
Enzyme or catalyst: Homologues of AK3, nucleoside triphosphate adenylate kinase activity (EC 2.7.4.10)
Where:
  Homologues of AK3 = any of AK3
PMID: 218813

Reaction 12: ITPK1 converts Ins-3,4,5,6-P4 to Ins-1,3,4,5,6-P5
ATP + I(3,4,5,6)P4 → I(1,3,4,5,6)P5 + ADP
Takes place in: cytosol
Enzyme or catalyst: ITPK1, inositol-3,4,5,6-tetrakisphosphate 1-kinase activity (EC 2.7.1.134)
Where:
  I(3,4,5,6)P4 = 1D-myo-inositol 3,4,5,6-tetrakisphosphate(8-)
  I(1,3,4,5,6)P5 = myo-inositol 1,3,4,5,6-pentakisphosphate(10-)
PMID: 18272466, 17616525, 8662638

Reaction 13: Mitofusins trans-interact linking mitochondria prior to fusion
2 Mitofusins → Mitofusin complex
Takes place in: mitochondrial outer membrane
Where:
  Mitofusins = any of MFN2, MFN1
  Mitofusin complex = complex of 2 Mitofusins
PMID: 15899901, 11950885, 19052620, 12527753, 15297672, 8204911, 17331506

Reaction 14: ITPK1 converts Ins-1,3,4-P3 to Ins-1,3,4,5-P4
ATP + I(1,3,4)P3 → I(1,3,4,5)P4 + ADP
Takes place in: cytosol
Enzyme or catalyst: ITPK1, inositol-1,3,4-trisphosphate 5-kinase activity (EC 2.7.1.159)
Where:
  I(1,3,4,5)P4 = 1D-myo-inositol 1,3,4,5-tetrakisphosphate(8-)
PMID: 18272466, 11042108

Reaction 15: NFE2 binds the beta globin locus control region
NF-E2 + Promotor region of beta-globin → NF-E2:Promoter region of beta-globin
Takes place in: nucleoplasm
Where:
  NF-E2 = complex of NFE2, Small Maf family members
  Small Maf family members = any of MAFF, MAFG, MAFK
  NF-E2:Promoter region of beta-globin = complex of NF-E2, Promotor region of beta-globin
PMID: 8816476

Reaction 16: ZFPM proteins bind GATA proteins
GATA proteins + ZFPM1, ZFPM2 → ZFPM proteins:GATA proteins
Takes place in: nucleoplasm
Where:
  GATA proteins = any of GATA1, GATA2, GATA3, GATA4, GATA5, GATA6
  ZFPM1, ZFPM2 = any of ZFPM1, ZFPM2
  ZFPM proteins:GATA proteins = complex of GATA proteins, ZFPM1, ZFPM2
PMID: 15659346, 9230307, 12700765, 9927674

Participating genes (sub-pathways included) (87): AK3, CBX5, CDC42, CENPE, DOCK1, DOCK10, DOCK11, DOCK2, DOCK3, DOCK4, DOCK5, DOCK6, DOCK7, DOCK8, DOCK9, EHD1, EHD2, EHD3, GATA1, GATA2, GATA3, GATA4, GATA5, GATA6, H3C4, HDAC1, HDAC2, HMG20B, ITPK1, JAK2, JMJD1C, KDM1A, KIF11, KIF12, KIF13B, KIF16B, KIF18A, KIF18B, KIF19, KIF1A, KIF1B, KIF1C, KIF20A, KIF20B, KIF21A, KIF21B, KIF22, KIF23, KIF26A, KIF26B, KIF27, KIF2B, KIF2C, KIF3A, KIF3C, KIF4A, KIF5A, KIF5B, KIF6, KIF9, KIFAP3, KLC1, KLC3, KLC4, LOC102153289, LOC119877881, LOC612779, MAFF, MAFG, MAFK, MFN1, MFN2, NFE2, PHF21A, RAB5A, RAC1, RACGAP1, RAD51B, RAD51C, RBSN, RCOR1, SH2B1, SH2B2, SH2B3, VPS45, ZFPM1, ZFPM2

These steps make up the pathway: Factors involved in megakaryocyte development and platelet production
Reactome R-CFA-983231

Parent pathway: Hemostasis
Contains the pathways:
- Kinesins

PMID: 16118320, 16322778, 15665109, 12871295, 17934486, 16856888, 17635743, 10613901, 14702636, 15354260